Reactions with no subsystem in Halopteris paniculata (part 7 of 13)
Subsystem of phaeogem Halopteris paniculata, a genome-scale metabolic model of Halopteris paniculata. It holds 1059 reactions and 3877 genes.

- H2O + a nucleoside triphosphate -> phosphate + a nucleoside diphosphate + H+ in the cytosol. nucleoside-triphosphatase, encoded by (H_paniculata_contig4335_11054_1) or (H_paniculata_contig200_5129_1) or (H_paniculata_contig18872_4708_1) or (H_paniculata_contig2411_6528_1) or (H_paniculata_contig2496_6790_1) or (H_paniculata_contig1669_3777_1) or (H_paniculata_contig3576_9492_1) or (H_paniculata_contig51521_12475_1) or (H_paniculata_contig13459_2153_1) or (H_paniculata_contig19324_4883_1) or (H_paniculata_contig2669_7293_1) or (H_paniculata_contig2447_6628_1) or (H_paniculata_contig27712_7591_1) or (H_paniculata_contig955_17271_1) or (H_paniculata_contig22133_5863_1) or (H_paniculata_contig14848_2886_1) or (H_paniculata_contig382_10014_1) or (H_paniculata_contig21930_5795_1) or (H_paniculata_contig6903_14830_1) or (H_paniculata_contig5447_12903_1) or (H_paniculata_contig3946_10252_1) or (H_paniculata_contig19148_4805_1) or (H_paniculata_contig21303_5595_1) or (H_paniculata_contig7079_15041_1) or (H_paniculata_contig333_8917_1) or (H_paniculata_contig496_12151_1) or (H_paniculata_contig34378_9175_1) or (H_paniculata_contig3685_9733_1) or (H_paniculata_contig5159_12483_1) or (H_paniculata_contig3179_8562_1) or (H_paniculata_contig3712_9790_1) or (H_paniculata_contig2359_6370_1) or (H_paniculata_contig2019_5201_1) or (H_paniculata_contig18081_4368_1) or (H_paniculata_contig4823_11921_1) or (H_paniculata_contig1799_4337_1) or (H_paniculata_contig797_15994_1) or (H_paniculata_contig6537_14390_1) or (H_paniculata_contig8947_16814_1) or (H_paniculata_contig203_5249_1) or (H_paniculata_contig3376_9020_1) or (H_paniculata_contig48678_11998_1) or (H_paniculata_contig26637_7278_1) or (H_paniculata_contig13475_2162_1) or (H_paniculata_contig543_12878_1) or (H_paniculata_contig16462_3684_1) or (H_paniculata_contig19646_4996_1) or (H_paniculata_contig32_8612_1) or (H_paniculata_contig19959_5096_1) or (H_paniculata_contig1150_968_1) or (H_paniculata_contig1109_707_1) or (H_paniculata_contig424_10840_1) or (H_paniculata_contig3310_8885_1) or (H_paniculata_contig7259_15232_1) or (H_paniculata_contig1770_4223_1) or (H_paniculata_contig24875_6755_1) or (H_paniculata_contig3732_9834_1) or (H_paniculata_contig3061_8296_1) or (H_paniculata_contig10096_80_1) or (H_paniculata_contig1569_3298_1) or (H_paniculata_contig4892_12039_1) or (H_paniculata_contig15130_3036_1) or (H_paniculata_contig27376_7493_1) or (H_paniculata_contig3169_8539_1) or (H_paniculata_contig859_16549_1) or (H_paniculata_contig2599_7092_1) or (H_paniculata_contig10627_406_1) or (H_paniculata_contig44301_11200_1) or (H_paniculata_contig4661_11616_1) or (H_paniculata_contig1177_1131_1) or (H_paniculata_contig28615_7798_1) or (H_paniculata_contig2324_6260_1) or (H_paniculata_contig7611_15604_1) or (H_paniculata_contig405_10478_1) or (H_paniculata_contig4002_10377_1) or (H_paniculata_contig214_5626_1) or (H_paniculata_contig743_15410_1) or (H_paniculata_contig3661_9684_1) or (H_paniculata_contig333_8918_1) or (H_paniculata_contig5949_13587_1) or (H_paniculata_contig18_4341_1) or (H_paniculata_contig278_7601_1) or (H_paniculata_contig8236_16255_1) or (H_paniculata_contig15903_3422_1) or (H_paniculata_contig21534_5678_1) or (H_paniculata_contig8181_16202_1) or (H_paniculata_contig15423_3179_1) or (H_paniculata_contig6272_14034_1) or (H_paniculata_contig7694_15703_1) or (H_paniculata_contig15715_3317_1) or (H_paniculata_contig11982_1255_1) or (H_paniculata_contig18738_4647_1) or (H_paniculata_contig14574_2740_1) or (H_paniculata_contig41037_10576_1) or (H_paniculata_contig17574_4177_1) or (H_paniculata_contig17828_4266_1) or (H_paniculata_contig1515_3046_1) or (H_paniculata_contig1563_3271_1) or (H_paniculata_contig14748_2835_1) or (H_paniculata_contig694_14882_1) or (H_paniculata_contig39707_10302_1) or (H_paniculata_contig1127_812_1) or (H_paniculata_contig6030_13707_1) or (H_paniculata_contig211_5513_1) or (H_paniculata_contig6244_13997_1) or (H_paniculata_contig1763_4194_1) or (H_paniculata_contig4439_11214_1) or (H_paniculata_contig3257_8758_1) or (H_paniculata_contig678_14692_1) or (H_paniculata_contig4427_11189_1) or (H_paniculata_contig11681_1076_1) or (H_paniculata_contig17987_4334_1) or (H_paniculata_contig9184_16992_1) or (H_paniculata_contig5368_12789_1) or (H_paniculata_contig28901_7885_1) or (H_paniculata_contig46220_11549_1) or (H_paniculata_contig377_9907_1) or (H_paniculata_contig10189_148_1) or (H_paniculata_contig9784_17434_1) or (H_paniculata_contig4362_11087_1) or (H_paniculata_contig28557_7778_1) or (H_paniculata_contig73_15266_1) or (H_paniculata_contig16130_3537_1) or (H_paniculata_contig15907_3423_1) or (H_paniculata_contig2336_6300_1) or (H_paniculata_contig701_14960_1) or (H_paniculata_contig15137_3038_1) or (H_paniculata_contig776_15795_1) or (H_paniculata_contig8027_16047_1) or (H_paniculata_contig8393_16399_1) or (H_paniculata_contig573_13286_1) or (H_paniculata_contig10622_404_1) or (H_paniculata_contig33108_8889_1) or (H_paniculata_contig23925_6471_1) or (H_paniculata_contig6790_14704_1) or (H_paniculata_contig6926_14863_1) or (H_paniculata_contig1169_1080_1) or (H_paniculata_contig8800_16713_1) or (H_paniculata_contig4744_11786_1) or (H_paniculata_contig1538_3158_1) or (H_paniculata_contig1090_587_1) or (H_paniculata_contig80642_16071_1) or (H_paniculata_contig9323_17107_1) or (H_paniculata_contig13511_2175_1) or (H_paniculata_contig765_15646_1) or (H_paniculata_contig6432_14242_1) or (H_paniculata_contig9095_16926_1) or (H_paniculata_contig333_8919_1) or (H_paniculata_contig13169_1982_1) or (H_paniculata_contig10296_196_1) or (H_paniculata_contig1769_4216_1) or (H_paniculata_contig17237_4031_1) or (H_paniculata_contig10171_139_1) or (H_paniculata_contig10790_504_1) or (H_paniculata_contig7639_15632_1) or (H_paniculata_contig4910_12078_1) or (H_paniculata_contig632_14109_1) or (H_paniculata_contig19790_5045_1) or (H_paniculata_contig5635_13162_1) or (H_paniculata_contig1475_2837_1) or (H_paniculata_contig18364_4498_1) or (H_paniculata_contig7111_15084_1) or (H_paniculata_contig16017_3497_1) or (H_paniculata_contig6489_14317_1) or (H_paniculata_contig1673_3798_1) or (H_paniculata_contig7053_15015_1) or (H_paniculata_contig7030_14982_1) or (H_paniculata_contig1294_1841_1) or (H_paniculata_contig52010_12558_1) or (H_paniculata_contig1485_2887_1) or (H_paniculata_contig11539_989_1) or (H_paniculata_contig2765_7573_1) or (H_paniculata_contig1794_4313_1) or (H_paniculata_contig1852_4564_1) or (H_paniculata_contig71855_15161_1) or (H_paniculata_contig4182_10738_1) or (H_paniculata_contig742_15405_1) or (H_paniculata_contig1146_949_1) or (H_paniculata_contig11995_1264_1) or (H_paniculata_contig4418_11172_1) or (H_paniculata_contig71697_15146_1) or (H_paniculata_contig9627_17324_1) or (H_paniculata_contig4123_10615_1) or (H_paniculata_contig357_9473_1) or (H_paniculata_contig2006_5160_1) or (H_paniculata_contig477_11826_1) or (H_paniculata_contig15343_3137_1) or (H_paniculata_contig704_14997_1) or (H_paniculata_contig4910_12081_1) or (H_paniculata_contig7231_15206_1) or (H_paniculata_contig5040_12297_1) or (H_paniculata_contig2162_5706_1) or (H_paniculata_contig228_6083_1) or (H_paniculata_contig14028_2462_1) or (H_paniculata_contig1908_4781_1) or (H_paniculata_contig13060_1917_1) or (H_paniculata_contig18119_4386_1) or (H_paniculata_contig10447_296_1) or (H_paniculata_contig108_510_1) or (H_paniculata_contig909_16924_1) or (H_paniculata_contig364_9640_1) or (H_paniculata_contig2127_5577_1) or (H_paniculata_contig16228_3585_1) or (H_paniculata_contig7417_15398_1) or (H_paniculata_contig8266_16286_1) or (H_paniculata_contig11221_778_1) or (H_paniculata_contig5897_13518_1) or (H_paniculata_contig2146_5648_1) or (H_paniculata_contig12340_1480_1) or (H_paniculata_contig7592_15581_1) or (H_paniculata_contig10184_146_1) or (H_paniculata_contig7823_15848_1) or (H_paniculata_contig12347_1481_1) or (H_paniculata_contig2784_7608_1) or (H_paniculata_contig57744_13361_1) or (H_paniculata_contig11951_1242_1) or (H_paniculata_contig8414_16422_1) or (H_paniculata_contig5805_13403_1) or (H_paniculata_contig14816_2868_1) or (H_paniculata_contig6856_14776_1) or (H_paniculata_contig140_2445_1) or (H_paniculata_contig60_13665_1) or (H_paniculata_contig1515_3045_1) or (H_paniculata_contig8597_16557_1) or (H_paniculata_contig15838_3390_1) or (H_paniculata_contig1218_1379_1) or (H_paniculata_contig629_14056_1) or (H_paniculata_contig6973_14917_1) or (H_paniculata_contig9568_17280_1) or (H_paniculata_contig1840_4509_1) or (H_paniculata_contig714_15118_1) or (H_paniculata_contig23709_6408_1) or (H_paniculata_contig1047_303_1) or (H_paniculata_contig10354_238_1) or (H_paniculata_contig7736_15758_1) or (H_paniculata_contig2047_5305_1) or (H_paniculata_contig353_9392_1) or (H_paniculata_contig875_16672_1) or (H_paniculata_contig4480_11291_1) or (H_paniculata_contig50476_12307_1) or (H_paniculata_contig2597_7084_1) or (H_paniculata_contig3580_9504_1) or (H_paniculata_contig7195_15170_1) or (H_paniculata_contig16510_3711_1) or (H_paniculata_contig25478_6939_1) or (H_paniculata_contig11228_784_1) or (H_paniculata_contig15410_3175_1) or (H_paniculata_contig7000_14954_1) or (H_paniculata_contig3138_8474_1) or (H_paniculata_contig34425_9182_1) or (H_paniculata_contig2286_6103_1) or (H_paniculata_contig60429_13720_1) or (H_paniculata_contig2678_7323_1) or (H_paniculata_contig10632_412_1) or (H_paniculata_contig5462_12920_1) or (H_paniculata_contig2006_5159_1) or (H_paniculata_contig2690_7360_1) or (H_paniculata_contig68371_14762_1) or (H_paniculata_contig11866_1196_1) or (H_paniculata_contig3525_9387_1) or (H_paniculata_contig1577_3346_1) or (H_paniculata_contig66_14473_1) or (H_paniculata_contig6722_14629_1) or (H_paniculata_contig15263_3097_1) or (H_paniculata_contig7835_15860_1) or (H_paniculata_contig2332_6288_1) or (H_paniculata_contig6488_14316_1) or (H_paniculata_contig743_15411_1) or (H_paniculata_contig81028_16124_1) or (H_paniculata_contig4892_12037_1) or (H_paniculata_contig49622_12155_1) or (H_paniculata_contig26481_7228_1) or (H_paniculata_contig11572_1009_1) or (H_paniculata_contig14568_2736_1) or (H_paniculata_contig5287_12668_1) or (H_paniculata_contig3696_9755_1) or (H_paniculata_contig17782_4249_1) or (H_paniculata_contig2145_5645_1) or (H_paniculata_contig3195_8601_1) or (H_paniculata_contig2769_7584_1) or (H_paniculata_contig1644_3675_1) or (H_paniculata_contig2308_6203_1) or (H_paniculata_contig8486_16468_1) or (H_paniculata_contig353_9393_1) or (H_paniculata_contig4119_10607_1) or (H_paniculata_contig2658_7259_1) or (H_paniculata_contig6768_14677_1) or (H_paniculata_contig6009_13682_1) or (H_paniculata_contig40519_10480_1) or (H_paniculata_contig14247_2576_1) or (H_paniculata_contig20206_5215_1) or (H_paniculata_contig14028_2463_1) or (H_paniculata_contig1180_1152_1) or (H_paniculata_contig381_9994_1) or (H_paniculata_contig13357_2099_1) or (H_paniculata_contig338_9036_1) or (H_paniculata_contig7571_15557_1) or (H_paniculata_contig2519_6854_1) or (H_paniculata_contig5968_13617_1) or (H_paniculata_contig5084_12370_1) or (H_paniculata_contig12786_1746_1) or (H_paniculata_contig29659_8056_1) or (H_paniculata_contig3068_8308_1) or (H_paniculata_contig18494_4556_1) or (H_paniculata_contig924_17031_1) or (H_paniculata_contig5086_12371_1) or (H_paniculata_contig1946_4922_1) or (H_paniculata_contig24930_6777_1) or (H_paniculata_contig8718_16650_1) or (H_paniculata_contig3212_8646_1) or (H_paniculata_contig749_15471_1) or (H_paniculata_contig24471_6630_1) or (H_paniculata_contig24348_6595_1) or (H_paniculata_contig20764_5395_1) or (H_paniculata_contig5133_12444_1) or (H_paniculata_contig18567_4579_1) or (H_paniculata_contig1509_3020_1) or (H_paniculata_contig1382_2346_1) or (H_paniculata_contig12132_1353_1) or (H_paniculata_contig443_11195_1) or (H_paniculata_contig674_14643_1) or (H_paniculata_contig15643_3278_1) or (H_paniculata_contig4826_11924_1) or (H_paniculata_contig357_9471_1) or (H_paniculata_contig19788_5038_1) or (H_paniculata_contig3657_9678_1) or (H_paniculata_contig11220_776_1) or (H_paniculata_contig1434_2618_1) or (H_paniculata_contig51641_12491_1) or (H_paniculata_contig1290_1819_1) or (H_paniculata_contig9465_17212_1) or (H_paniculata_contig1725_4039_1) or (H_paniculata_contig9455_17201_1) or (H_paniculata_contig23219_6253_1) or (H_paniculata_contig5_12223_1) or (H_paniculata_contig249_6762_1) or (H_paniculata_contig1601_3490_1) or (H_paniculata_contig2888_7873_1) or (H_paniculata_contig10982_636_1) or (H_paniculata_contig823_16251_1) or (H_paniculata_contig4386_11118_1) or (H_paniculata_contig4763_11815_1) or (H_paniculata_contig13148_1969_1) or (H_paniculata_contig710_15062_1) or (H_paniculata_contig40216_10419_1) or (H_paniculata_contig4995_12209_1) or (H_paniculata_contig12186_1383_1) or (H_paniculata_contig6479_14304_1) or (H_paniculata_contig18631_4608_1) or (H_paniculata_contig4064_10501_1) or (H_paniculata_contig15178_3056_1) or (H_paniculata_contig810_16119_1) or (H_paniculata_contig11222_779_1) or (H_paniculata_contig566_13190_1) or (H_paniculata_contig203_5247_1) or (H_paniculata_contig108_511_1) or (H_paniculata_contig1909_4783_1) or (H_paniculata_contig12970_1863_1) or (H_paniculata_contig71527_15129_1) or (H_paniculata_contig23593_6372_1) or (H_paniculata_contig5102_12394_1) or (H_paniculata_contig5632_13158_1) or (H_paniculata_contig38591_10091_1) or (H_paniculata_contig35807_9505_1) or (H_paniculata_contig3637_9637_1) or (H_paniculata_contig930_17082_1) or (H_paniculata_contig11252_801_1) or (H_paniculata_contig2520_6859_1) or (H_paniculata_contig10985_637_1) or (H_paniculata_contig1622_3581_1) or (H_paniculata_contig1514_3039_1) or (H_paniculata_contig77272_15751_1) or (H_paniculata_contig834_16357_1) or (H_paniculata_contig2238_5957_1) or (H_paniculata_contig9284_17067_1) or (H_paniculata_contig121_1328_1) or (H_paniculata_contig20787_5403_1) or (H_paniculata_contig564_13169_1) or (H_paniculata_contig12201_1398_1) or (H_paniculata_contig6903_14831_1) or (H_paniculata_contig3312_8891_1) or (H_paniculata_contig6489_14319_1) or (H_paniculata_contig774_15762_1) or (H_paniculata_contig635_14144_1) or (H_paniculata_contig78464_15872_1) or (H_paniculata_contig72085_15186_1) or (H_paniculata_contig263_7180_1) or (H_paniculata_contig6009_13683_1) or (H_paniculata_contig60987_13797_1) or (H_paniculata_contig2497_6794_1) or (H_paniculata_contig6722_14628_1) or (H_paniculata_contig5250_12622_1) or (H_paniculata_contig10543_358_1) or (H_paniculata_contig763_15623_1) or (H_paniculata_contig2087_5434_1) or (H_paniculata_contig12569_1611_1) or (H_paniculata_contig2269_6037_1) or (H_paniculata_contig60319_13711_1) or (H_paniculata_contig11755_1122_1) or (H_paniculata_contig976_17416_1) or (H_paniculata_contig772_15740_1) or (H_paniculata_contig104_267_1) or (H_paniculata_contig8301_16326_1) or (H_paniculata_contig45554_11429_1) or (H_paniculata_contig386_10095_1) or (H_paniculata_contig312_8437_1) or (H_paniculata_contig2128_5580_1) or (H_paniculata_contig15520_3228_1) or (H_paniculata_contig15855_3396_1) or (H_paniculata_contig2082_5414_1) or (H_paniculata_contig6543_14398_1) or (H_paniculata_contig8254_16272_1) or (H_paniculata_contig987_17488_1) or (H_paniculata_contig30488_8258_1) or (H_paniculata_contig5048_12309_1) or (H_paniculata_contig11400_904_1) or (H_paniculata_contig25868_7050_1) or (H_paniculata_contig13166_1979_1) or (H_paniculata_contig12667_1670_1) or (H_paniculata_contig1422_2563_1) or (H_paniculata_contig35582_9451_1) or (H_paniculata_contig550_12967_1) or (H_paniculata_contig5694_13239_1) or (H_paniculata_contig5007_12244_1) or (H_paniculata_contig1465_2780_1) or (H_paniculata_contig4496_11314_1) or (H_paniculata_contig6928_14865_1) or (H_paniculata_contig23181_6241_1) or (H_paniculata_contig2307_6198_1) or (H_paniculata_contig28828_7856_1) or (H_paniculata_contig810_16118_1) or (H_paniculata_contig22833_6098_1) or (H_paniculata_contig8620_16581_1) or (H_paniculata_contig14720_2821_1) or (H_paniculata_contig411_10584_1) or (H_paniculata_contig1099_641_1) or (H_paniculata_contig9439_17190_1) or (H_paniculata_contig72_15177_1) or (H_paniculata_contig2722_7446_1) or (H_paniculata_contig400_10369_1) or (H_paniculata_contig68371_14761_1) or (H_paniculata_contig53703_12794_1) or (H_paniculata_contig15150_3047_1) or (H_paniculata_contig917_16980_1) or (H_paniculata_contig8530_16501_1) or (H_paniculata_contig2307_6196_1) or (H_paniculata_contig1147_955_1) or (H_paniculata_contig465_11602_1) or (H_paniculata_contig6371_14172_1) or (H_paniculata_contig2626_7170_1) or (H_paniculata_contig13345_2092_1) or (H_paniculata_contig1242_1520_1) or (H_paniculata_contig111_714_1) or (H_paniculata_contig3733_9837_1) or (H_paniculata_contig5310_12717_1) or (H_paniculata_contig291_7935_1) or (H_paniculata_contig1124_793_1) or (H_paniculata_contig1220_1396_1) or (H_paniculata_contig24471_6629_1) or (H_paniculata_contig11978_1253_1) or (H_paniculata_contig26210_7165_1) or (H_paniculata_contig325_8742_1) or (H_paniculata_contig649_14320_1) or (H_paniculata_contig550_12968_1) or (H_paniculata_contig486_11987_1) or (H_paniculata_contig51585_12482_1) or (H_paniculata_contig177_4219_1) or (H_paniculata_contig701_14961_1) or (H_paniculata_contig19590_4969_1) or (H_paniculata_contig61996_13929_1) or (H_paniculata_contig498_12183_1) or (H_paniculata_contig18338_4489_1) or (H_paniculata_contig11240_794_1) or (H_paniculata_contig3868_10105_1) or (H_paniculata_contig11799_1145_1) or (H_paniculata_contig3919_10195_1) or (H_paniculata_contig1424_2571_1) or (H_paniculata_contig67658_14673_1) or (H_paniculata_contig3147_8497_1) or (H_paniculata_contig4215_10801_1) or (H_paniculata_contig976_17417_1) or (H_paniculata_contig35793_9501_1) or (H_paniculata_contig645_14267_1) or (H_paniculata_contig8343_16361_1) or (H_paniculata_contig3626_9611_1) or (H_paniculata_contig1962_4985_1) or (H_paniculata_contig8523_16496_1) or (H_paniculata_contig55470_13040_1) or (H_paniculata_contig5218_12581_1) or (H_paniculata_contig92_17004_1) or (H_paniculata_contig32726_8784_1) or (H_paniculata_contig13141_1964_1) or (H_paniculata_contig23748_6421_1) or (H_paniculata_contig12273_1448_1) or (H_paniculata_contig13404_2127_1) or (H_paniculata_contig6775_14687_1) or (H_paniculata_contig77_15709_1) or (H_paniculata_contig180_4342_1) or (H_paniculata_contig2609_7125_1) or (H_paniculata_contig1705_3947_1) or (H_paniculata_contig5543_13031_1) or (H_paniculata_contig7350_15323_1) or (H_paniculata_contig3955_10272_1) or (H_paniculata_contig21144_5529_1) or (H_paniculata_contig4439_11215_1) or (H_paniculata_contig7911_15939_1) or (H_paniculata_contig12664_1668_1) or (H_paniculata_contig1375_2307_1) or (H_paniculata_contig52618_12638_1) or (H_paniculata_contig11593_1024_1) or (H_paniculata_contig217_5737_1) or (H_paniculata_contig13141_1965_1) or (H_paniculata_contig8150_16174_1) or (H_paniculata_contig13683_2269_1) or (H_paniculata_contig705_15009_1) or (H_paniculata_contig9086_16922_1) or (H_paniculata_contig323_8703_1) or (H_paniculata_contig447_11269_1) or (H_paniculata_contig15089_3018_1) or (H_paniculata_contig18364_4497_1) or (H_paniculata_contig12676_1677_1) or (H_paniculata_contig15368_3148_1) or (H_paniculata_contig1206_1308_1) or (H_paniculata_contig40_10366_1) or (H_paniculata_contig3747_9861_1) or (H_paniculata_contig42_10769_1) or (H_paniculata_contig4375_11105_1) or (H_paniculata_contig6466_14294_1) or (H_paniculata_contig14504_2701_1) or (H_paniculata_contig3197_8604_1) or (H_paniculata_contig11334_860_1) or (H_paniculata_contig1413_2520_1) or (H_paniculata_contig2045_5299_1) or (H_paniculata_contig6700_14595_1) or (H_paniculata_contig557_13076_1) or (H_paniculata_contig76696_15668_1) or (H_paniculata_contig43053_10994_1) or (H_paniculata_contig1183_1173_1) or (H_paniculata_contig2277_6065_1) or (H_paniculata_contig26970_7382_1) or (H_paniculata_contig14889_2912_1) or (H_paniculata_contig16756_3808_1) or (H_paniculata_contig2006_5158_1) or (H_paniculata_contig1062_400_1) or (H_paniculata_contig12877_1804_1) or (H_paniculata_contig2697_7381_1) or (H_paniculata_contig1090_586_1) or (H_paniculata_contig4024_10425_1) or (H_paniculata_contig4897_12053_1) or (H_paniculata_contig31101_8413_1) or (H_paniculata_contig9253_17042_1) or (H_paniculata_contig1603_3501_1) or (H_paniculata_contig2664_7279_1) or (H_paniculata_contig1260_1631_1) or (H_paniculata_contig1177_1132_1) or (H_paniculata_contig13169_1981_1) or (H_paniculata_contig672_14621_1) or (H_paniculata_contig17197_4008_1) or (H_paniculata_contig15473_3203_1) or (H_paniculata_contig27130_7424_1) or (H_paniculata_contig2318_6239_1) or (H_paniculata_contig18998_4752_1) or (H_paniculata_contig1592_3428_1) or (H_paniculata_contig12539_1597_1) or (H_paniculata_contig2533_6894_1) or (H_paniculata_contig20916_5449_1) or (H_paniculata_contig23545_6358_1) or (H_paniculata_contig42828_10955_1) or (H_paniculata_contig9614_17315_1) or (H_paniculata_contig548_12943_1) or (H_paniculata_contig5586_13100_1) or (H_paniculata_contig1562_3266_1) or (H_paniculata_contig1130_835_1) or (H_paniculata_contig11327_856_1) or (H_paniculata_contig12793_1753_1) or (H_paniculata_contig16993_3916_1) or (H_paniculata_contig48010_11886_1) or (H_paniculata_contig16950_3891_1) or (H_paniculata_contig2263_6024_1) or (H_paniculata_contig4749_11794_1) or (H_paniculata_contig23_6163_1) or (H_paniculata_contig11334_861_1) or (H_paniculata_contig4888_12031_1) or (H_paniculata_contig18782_4666_1) or (H_paniculata_contig5755_13323_1) or (H_paniculata_contig704_14998_1) or (H_paniculata_contig1757_4175_1) or (H_paniculata_contig3741_9851_1) or (H_paniculata_contig65649_14426_1) or (H_paniculata_contig15779_3350_1) or (H_paniculata_contig259_7058_1) or (H_paniculata_contig25868_7049_1) or (H_paniculata_contig8254_16273_1) or (H_paniculata_contig33_8842_1) or (H_paniculata_contig16019_3499_1) or (H_paniculata_contig4855_11979_1) or (H_paniculata_contig9780_17431_1) or (H_paniculata_contig1571_3314_1) or (H_paniculata_contig968_17360_1) or (H_paniculata_contig22779_6066_1) or (H_paniculata_contig658_14448_1) or (H_paniculata_contig9600_17307_1) or (H_paniculata_contig18698_4626_1) or (H_paniculata_contig7216_15193_1) or (H_paniculata_contig16365_3641_1) or (H_paniculata_contig5285_12664_1) or (H_paniculata_contig18739_4648_1) or (H_paniculata_contig357_9472_1) or (H_paniculata_contig4045_10464_1) or (H_paniculata_contig12124_1346_1) or (H_paniculata_contig20598_5341_1) or (H_paniculata_contig3303_8864_1) or (H_paniculata_contig29812_8100_1) or (H_paniculata_contig24403_6609_1) or (H_paniculata_contig1803_4351_1) or (H_paniculata_contig6875_14792_1) or (H_paniculata_contig4006_10388_1) or (H_paniculata_contig3358_8989_1) or (H_paniculata_contig26773_7320_1) or (H_paniculata_contig9455_17200_1) or (H_paniculata_contig8660_16610_1) or (H_paniculata_contig15882_3407_1) or (H_paniculata_contig3650_9666_1) or (H_paniculata_contig15786_3354_1) or (H_paniculata_contig8744_16667_1) or (H_paniculata_contig6019_13695_1) or (H_paniculata_contig24721_6706_1) or (H_paniculata_contig5544_13033_1) or (H_paniculata_contig12_1267_1) or (H_paniculata_contig10047_45_1) or (H_paniculata_contig6157_13874_1) or (H_paniculata_contig450_11325_1) or (H_paniculata_contig3263_8769_1) or (H_paniculata_contig82918_16312_1) or (H_paniculata_contig6401_14208_1) or (H_paniculata_contig1082_526_1) or (H_paniculata_contig3909_10179_1) or (H_paniculata_contig1228_1451_1) or (H_paniculata_contig4509_11344_1) or (H_paniculata_contig45048_11334_1) or (H_paniculata_contig4290_10968_1) or (H_paniculata_contig19_4753_1) or (H_paniculata_contig44276_11190_1) or (H_paniculata_contig6250_14005_1) or (H_paniculata_contig18233_4442_1) or (H_paniculata_contig17197_4009_1) or (H_paniculata_contig3031_8219_1) or (H_paniculata_contig2204_5831_1) or (H_paniculata_contig4892_12038_1) or (H_paniculata_contig2280_6084_1) or (H_paniculata_contig4951_12138_1) or (H_paniculata_contig22362_5954_1) or (H_paniculata_contig2338_6308_1) or (H_paniculata_contig3440_9180_1) or (H_paniculata_contig9915_17516_1) or (H_paniculata_contig15258_3092_1) or (H_paniculata_contig26955_7377_1) or (H_paniculata_contig10552_365_1) or (H_paniculata_contig905_16891_1) or (H_paniculata_contig747_15454_1) or (H_paniculata_contig46224_11550_1) or (H_paniculata_contig2716_7428_1) or (H_paniculata_contig10942_612_1) or (H_paniculata_contig10654_426_1) or (H_paniculata_contig6432_14243_1) or (H_paniculata_contig963_17327_1) or (H_paniculata_contig4531_11388_1) or (H_paniculata_contig7742_15764_1) or (H_paniculata_contig35486_9430_1) or (H_paniculata_contig645_14268_1) or (H_paniculata_contig1919_4825_1) or (H_paniculata_contig11016_666_1) or (H_paniculata_contig7210_15188_1) or (H_paniculata_contig22890_6114_1) or (H_paniculata_contig20109_5179_1) or (H_paniculata_contig5950_13591_1) or (H_paniculata_contig13046_1909_1) or (H_paniculata_contig6586_14454_1) or (H_paniculata_contig11426_929_1) or (H_paniculata_contig674_14642_1) or (H_paniculata_contig1510_3028_1) or (H_paniculata_contig310_8382_1) or (H_paniculata_contig224_5963_1) or (H_paniculata_contig3533_9402_1) or (H_paniculata_contig1403_2464_1) or (H_paniculata_contig724_15212_1) or (H_paniculata_contig2754_7537_1) or (H_paniculata_contig154_3166_1) or (H_paniculata_contig1538_3157_1) or (H_paniculata_contig2636_7199_1) or (H_paniculata_contig4086_10544_1) or (H_paniculata_contig13461_2157_1) or (H_paniculata_contig1968_5007_1) or (H_paniculata_contig2677_7319_1) or (H_paniculata_contig116_1031_1) or (H_paniculata_contig33388_8947_1) or (H_paniculata_contig17898_4297_1) or (H_paniculata_contig11131_726_1) or (H_paniculata_contig3919_10197_1) or (H_paniculata_contig29650_8055_1) or (H_paniculata_contig3339_8949_1) or (H_paniculata_contig16775_3816_1) or (H_paniculata_contig4328_11040_1) or (H_paniculata_contig11326_854_1) or (H_paniculata_contig121_1329_1) or (H_paniculata_contig4452_11240_1) or (H_paniculata_contig6756_14662_1) or (H_paniculata_contig3554_9443_1) or (H_paniculata_contig4846_11963_1) or (H_paniculata_contig33108_8888_1) or (H_paniculata_contig8038_16055_1) or (H_paniculata_contig4119_10606_1) or (H_paniculata_contig10693_444_1) or (H_paniculata_contig15947_3448_1) or (H_paniculata_contig8625_16586_1) or (H_paniculata_contig14_2435_1) or (H_paniculata_contig9281_17066_1) or (H_paniculata_contig5509_12982_1) or (H_paniculata_contig1110_715_1) or (H_paniculata_contig4041_10458_1) or (H_paniculata_contig29560_8039_1) or (H_paniculata_contig4210_10790_1) or (H_paniculata_contig9837_17461_1) or (H_paniculata_contig3975_10307_1) or (H_paniculata_contig6463_14291_1) or (H_paniculata_contig32456_8732_1) or (H_paniculata_contig4462_11253_1) or (H_paniculata_contig1577_3347_1) or (H_paniculata_contig2075_5390_1) or (H_paniculata_contig444_11219_1) or (H_paniculata_contig6075_13762_1) or (H_paniculata_contig346_9233_1) or (H_paniculata_contig275_7526_1) or (H_paniculata_contig18078_4366_1) or (H_paniculata_contig21777_5756_1) or (H_paniculata_contig30370_8232_1) or (H_paniculata_contig1120_765_1) or (H_paniculata_contig14545_2723_1) or (H_paniculata_contig14952_2946_1) or (H_paniculata_contig7145_15124_1) or (H_paniculata_contig3130_8456_1) or (H_paniculata_contig1563_3272_1) or (H_paniculata_contig3403_9094_1) or (H_paniculata_contig18698_4625_1) or (H_paniculata_contig3694_9750_1) or (H_paniculata_contig5354_12774_1) or (H_paniculata_contig16348_3633_1) or (H_paniculata_contig13733_2297_1) or (H_paniculata_contig581_13408_1) or (H_paniculata_contig33052_8873_1) or (H_paniculata_contig5715_13266_1) or (H_paniculata_contig9425_17182_1) or (H_paniculata_contig8098_16112_1) or (H_paniculata_contig2875_7836_1) or (H_paniculata_contig24875_6754_1) or (H_paniculata_contig15231_3077_1) or (H_paniculata_contig2338_6307_1) or (H_paniculata_contig22728_6054_1) or (H_paniculata_contig8433_16432_1) or (H_paniculata_contig3285_8810_1) or (H_paniculata_contig29230_7974_1) or (H_paniculata_contig308_8343_1) or (H_paniculata_contig4105_10578_1) or (H_paniculata_contig14060_2484_1) or (H_paniculata_contig381_9995_1) or (H_paniculata_contig383_10035_1) or (H_paniculata_contig9204_17011_1) or (H_paniculata_contig4910_12079_1) or (H_paniculata_contig26750_7316_1) or (H_paniculata_contig36603_9683_1) or (H_paniculata_contig38726_10116_1) or (H_paniculata_contig11226_782_1) or (H_paniculata_contig20548_5327_1) or (H_paniculata_contig30364_8230_1) or (H_paniculata_contig6471_14298_1) or (H_paniculata_contig4792_11866_1) or (H_paniculata_contig492_12094_1) or (H_paniculata_contig1879_4669_1) or (H_paniculata_contig2631_7186_1) or (H_paniculata_contig24850_6748_1) or (H_paniculata_contig23545_6359_1) or (H_paniculata_contig3760_9884_1) or (H_paniculata_contig13511_2174_1) or (H_paniculata_contig1658_3731_1) or (H_paniculata_contig8460_16456_1) or (H_paniculata_contig242_6550_1) or (H_paniculata_contig256_6968_1) or (H_paniculata_contig16288_3605_1) or (H_paniculata_contig6486_14313_1) or (H_paniculata_contig26760_7317_1) or (H_paniculata_contig70_14948_1) or (H_paniculata_contig14089_2495_1) or (H_paniculata_contig45055_11337_1) or (H_paniculata_contig36130_9590_1) or (H_paniculata_contig3216_8656_1) or (H_paniculata_contig4910_12080_1) or (H_paniculata_contig10896_578_1) or (H_paniculata_contig645_14269_1) or (H_paniculata_contig11327_855_1).
- a monoamide of a dicarboxylate + H2O -> a dicarboxylate + ammonium in the cytosol. alpha-keto acid-omega-amidase, encoded by (H_paniculata_contig2642_7214_1) or (H_paniculata_contig7112_15085_1) or (H_paniculata_contig7084_15044_1).
- a [protein]-L-proline (ω = 180) <-> a [protein]-L-proline (ω = 0) in the cytosol. Peptidylproline cis-trans-isomerase, encoded by (H_paniculata_contig1268_1679_1) or (H_paniculata_contig36_9552_1) or (H_paniculata_contig16688_3775_1) or (H_paniculata_contig5046_12305_1) or (H_paniculata_contig4739_11773_1) or (H_paniculata_contig14078_2491_1) or (H_paniculata_contig188_4674_1) or (H_paniculata_contig20360_5273_1) or (H_paniculata_contig12101_1335_1) or (H_paniculata_contig517_12500_1) or (H_paniculata_contig1317_1983_1) or (H_paniculata_contig31444_8493_1) or (H_paniculata_contig197_5012_1) or (H_paniculata_contig2394_6478_1) or (H_paniculata_contig7552_15536_1) or (H_paniculata_contig5984_13638_1) or (H_paniculata_contig7906_15931_1) or (H_paniculata_contig2911_7941_1) or (H_paniculata_contig13357_2099_1) or (H_paniculata_contig3248_8739_1 and H_paniculata_contig1461_2765_1) or (H_paniculata_contig2641_7212_1) or (H_paniculata_contig2518_6851_1) or (H_paniculata_contig5864_13467_1) or (H_paniculata_contig9356_17131_1) or (H_paniculata_contig15436_3183_1) or (H_paniculata_contig4819_11911_1) or (H_paniculata_contig2759_7550_1) or (H_paniculata_contig160_3482_1) or (H_paniculata_contig3183_8573_1) or (H_paniculata_contig2271_6050_1) or (H_paniculata_contig8244_16264_1) or (H_paniculata_contig3113_8420_1) or (H_paniculata_contig8_16016_1) or (H_paniculata_contig1890_4721_1) or (H_paniculata_contig1379_2330_1) or (H_paniculata_contig2999_8137_1) or (H_paniculata_contig2643_7215_1) or (H_paniculata_contig18164_4410_1) or (H_paniculata_contig13617_2235_1) or (H_paniculata_contig861_16571_1) or (H_paniculata_contig8091_16104_1) or (H_paniculata_contig1378_2324_1) or (H_paniculata_contig2145_5645_1) or (H_paniculata_contig8164_16188_1) or (H_paniculata_contig7368_15339_1) or (H_paniculata_contig10370_247_1) or (H_paniculata_contig12_1275_1) or (H_paniculata_contig7141_15121_1) or (H_paniculata_contig218_5766_1) or (H_paniculata_contig3248_8740_1) or (H_paniculata_contig3345_8960_1) or (H_paniculata_contig6804_14723_1) or (H_paniculata_contig7906_15932_1) or (H_paniculata_contig13357_2099_1 and H_paniculata_contig2145_5645_1) or (H_paniculata_contig1378_2324_1 and H_paniculata_contig1379_2330_1) or (H_paniculata_contig33569_8986_1 and H_paniculata_contig26947_7373_1 and H_paniculata_contig31444_8493_1) or (H_paniculata_contig47896_11858_1 and H_paniculata_contig2641_7212_1) or (H_paniculata_contig14078_2491_1 and H_paniculata_contig28020_7662_1) or (H_paniculata_contig15534_3233_1) or (H_paniculata_contig12960_1854_1) or (H_paniculata_contig8250_16269_1) or (H_paniculata_contig6804_14723_1 and H_paniculata_contig3345_8960_1) or (H_paniculata_contig34154_9122_1) or (H_paniculata_contig28020_7662_1) or (H_paniculata_contig372_9809_1).
- a peptidyl-[tRNA] + a charged tRNA -> a peptidyl-aminoacyl-[tRNA] + an uncharged tRNA in the cytosol. peptidyltransferase, encoded by H_paniculata_contig56149_13141_1 and H_paniculata_contig26383_7204_1.
- N1-acetylspermine + dioxygen + H2O -> N1-acetylspermidine + 3-aminopropanal + hydrogen peroxide in the cytosol. Polyamine oxidase, encoded by (H_paniculata_contig8318_16337_1) or (H_paniculata_contig47605_11812_1).
- a 3'-phosphopolynucleotide + H2O -> a polynucleotide without a 3'-phosphate + phosphate in the cytosol. 2'(3')-polynucleotidase, encoded by (H_paniculata_contig18683_4623_1 and H_paniculata_contig6222_13969_1 and H_paniculata_contig63565_14151_1 and H_paniculata_contig33344_8940_1) or (H_paniculata_contig18683_4623_1 and H_paniculata_contig33344_8940_1) or (H_paniculata_contig33344_8940_1) or (H_paniculata_contig18683_4623_1) or (H_paniculata_contig18683_4623_1 and H_paniculata_contig63565_14151_1 and H_paniculata_contig33344_8940_1) or (H_paniculata_contig6222_13969_1) or (H_paniculata_contig4157_10680_1).
- a 5'-dephospho-[DNA] + ATP <-> a 5'-phospho-[DNA] + ADP + H+ in the cytosol. 5'-hydroxyl RNA kinase, encoded by (H_paniculata_contig3919_10197_1) or (H_paniculata_contig18683_4623_1 and H_paniculata_contig6222_13969_1 and H_paniculata_contig63565_14151_1 and H_paniculata_contig33344_8940_1) or (H_paniculata_contig19604_4980_1 and H_paniculata_contig4743_11785_1) or (H_paniculata_contig4107_10580_1) or (H_paniculata_contig19604_4980_1) or (H_paniculata_contig20115_5180_1) or (H_paniculata_contig3787_9938_1 and H_paniculata_contig10411_278_1) or (H_paniculata_contig33344_8940_1) or (H_paniculata_contig3919_10195_1) or (H_paniculata_contig3787_9938_1) or (H_paniculata_contig4743_11785_1) or (H_paniculata_contig10411_278_1) or (H_paniculata_contig18683_4623_1 and H_paniculata_contig33344_8940_1) or (H_paniculata_contig18683_4623_1) or (H_paniculata_contig3919_10197_1 and H_paniculata_contig3919_10195_1) or (H_paniculata_contig20115_5180_1 and H_paniculata_contig35821_9510_1) or (H_paniculata_contig18683_4623_1 and H_paniculata_contig63565_14151_1 and H_paniculata_contig33344_8940_1) or (H_paniculata_contig6222_13969_1) or (H_paniculata_contig4157_10680_1).
- a 5'-triphospho-purine-[mRNA] + H2O -> a diphospho-5'-purine-3'-[mRNA] + phosphate + H+ in the cytosol. 5'-polynucleotidase, encoded by H_paniculata_contig14686_2797_1.
- prephenate + NADP+ -> 3-(4-hydroxyphenyl)pyruvate + CO2 + NADPH in the cytosol. Prephenate:NADP+ oxidoreductase(decarboxylating), encoded by H_paniculata_contig14608_2763_1.
- L(or D)-O-phosphoserine + H2O + H+ -> D-or-L-serine + phosphate in the cytosol. L-O-Phosphoserine phosphohydrolase, encoded by H_paniculata_contig11823_1171_1.
- H2O + a purine ribonucleoside -> D-ribofuranose + a purine base in the cytosol. purine nucleosidase, encoded by H_paniculata_contig1835_4493_1.
- aldehydo-D-ribose <-> D-ribofuranose in the cytosol. RXN-14882, no gene assigned.
- H2O + pyrazinamide -> ammonium + pyrazine-2-carboxylate in the cytosol. PYRAZIN-RXN, encoded by H_paniculata_contig766_15655_1.
- NADPH + 2 a quinone + H+ -> NADP+ + 2 a semiquinone in the cytosol. NADPH2:quinone reductase, encoded by H_paniculata_contig11588_1019_1.
- NADH + H+ + an organic hydroperoxide -> an alcohol + NAD+ + H2O in the cytosol. R4-RXN, encoded by (H_paniculata_contig3222_8678_1) or (H_paniculata_contig31837_8575_1) or (H_paniculata_contig1906_4777_1) or (H_paniculata_contig62707_14032_1) or (H_paniculata_contig3153_8510_1) or (H_paniculata_contig398_10318_1) or (H_paniculata_contig2379_6431_1) or (H_paniculata_contig4164_10697_1) or (H_paniculata_contig6684_14572_1) or (H_paniculata_contig534_12752_1) or (H_paniculata_contig3222_8678_1 and H_paniculata_contig1906_4777_1) or (H_paniculata_contig4213_10799_1) or (H_paniculata_contig4788_11855_1).
- all-trans-retinol + NAD+ <-> all-trans-retinal + H+ + NADH in the cytosol. all-trans-retinol dehydrogenase (NAD), encoded by (H_paniculata_contig8261_16282_1 and H_paniculata_contig2763_7566_1 and H_paniculata_contig6135_13844_1) or (H_paniculata_contig1392_2402_1 and H_paniculata_contig4149_10661_1) or (H_paniculata_contig2306_6193_1).
- an [RNA]-3'-hydroxyl + a 5'-phospho-ribonucleoside-[RNA] + ATP -> a ribonucleic acid + AMP + diphosphate in the cytosol. RNA ligase, encoded by (H_paniculata_contig12961_1855_1 and H_paniculata_contig23093_6210_1) or (H_paniculata_contig12961_1855_1) or (H_paniculata_contig23093_6210_1).
- a ribonucleic acid + H2O -> an [RNA]-3'-ribonucleoside-3'-phosphate + a 5'-hydroxy-ribonucleotide-3'-[RNA] + H+ in the cytosol. Escherichia coli ribonuclease I', encoded by (H_paniculata_contig45604_11437_1 and H_paniculata_contig7675_15674_1) or (H_paniculata_contig31660_8535_1).